One subsystem of EMBL GEMs Borrelia afzelii HLJ01, a genome-scale metabolic model of Borrelia afzelii HLJ01: 12 reactions and 3 genes.
The model file names no subsystems; reactions are grouped by the subsystem or pathway that their identifiers have in BiGG, VMH, KEGG or MetaCyc, so a group may be only a fragment of its pathway.

1. Calcium / sodium antiporter (1:1)
   Calcium [cytosol] + Sodium [periplasm] <-> Sodium [cytosol] + Calcium [periplasm]
   Genes: WP_044052029.1

2. Chloride transport out via proton antiport (2:1) (periplasm)
   H+ [cytosol] + 2 Chloride [periplasm] -> 2 Chloride [cytosol] + H+ [periplasm]

3. Cobalt transport in via permease (no H+)
   Co2+ [periplasm] -> Co2+ [cytosol]

4. Copper transport in via permease (no H+)
   Cu2+ [periplasm] -> Cu2+ [cytosol]

5. Iron (II) transport via ABC system (periplasm)
   ATP [cytosol] + H2O [cytosol] + Fe2+ [periplasm] -> ADP [cytosol] + Fe2+ [cytosol] + H+ [cytosol] + Phosphate [cytosol]
   Genes: WP_015055815.1

6. Magnesium (Mg+2) transport in/out via proton antiport (periplasm)
   2 H+ [cytosol] + Magnesium [periplasm] <-> Magnesium [cytosol] + 2 H+ [periplasm]

7. Manganese transport in via permease (no H+)
   Mn2+ [periplasm] -> Mn2+ [cytosol]

8. Sodium transport out via proton antiport (cytoplasm to periplasm)
   Sodium [cytosol] + H+ [periplasm] -> H+ [cytosol] + Sodium [periplasm]
   Genes: WP_011601032.1

9. Ammonia reversible transport (periplasm)
   Ammonium [periplasm] <-> Ammonium [cytosol]
   Genes: none (spontaneous)

10. Nickle (Ni+2) transport out via proton antiport (periplasm)
   Nickel [cytosol] + H+ [periplasm] -> H+ [cytosol] + Nickel [periplasm]

11. Sulfate transport via ABC system (periplasm), EC 3.6.3.25
   ATP [cytosol] + H2O [cytosol] + Sulfate [periplasm] -> ADP [cytosol] + H+ [cytosol] + Phosphate [cytosol] + Sulfate [cytosol]

12. Zinc transport in via permease (no H+)
   Zinc [periplasm] -> Zinc [cytosol]

Subsystem: Inorganic Ion Transport and Metabolism